L-threonine biosynthesis in Chondrus crispus

Class: Amino-acid biosynthesis. Proteins placed by automatic annotation (unreviewed entries).

Sub-pathway: L-threonine from L-aspartate
Step 1 of 5: aspartate kinase (EC 2.7.2.4); homoserine dehydrogenase (EC 1.1.1.3). Genes: CHC_T00008550001 (R7QQ36)
  L-aspartate + ATP = 4-phospho-L-aspartate + ADP [RHEA:23776]
  L-homoserine + NADP(+) = L-aspartate 4-semialdehyde + NADPH + H(+) [RHEA:15761]

Not placed at a step:
Other members. Genes: CHC_T00002228001 (R7Q868)
